A KEGG organism pathway
Organism: Terriglobus albidus (Prokaryotes > Bacteria > Acidobacteriota > Terriglobus)
Derived from the reference map by orthology, which does not show that the pathway is active here.

Reactions:
* 5-Oxopentanoate <=> Glutarate. 5-Oxopentanoate + NAD+ + H2O <=> Glutarate + NADH + H+ (R02401, EC 1.2.1.20). Catalysed by succinate-semialdehyde dehydrogenase / glutarate-semialdehyde dehydrogenase: FTW19_00735, FTW19_13245.
* Glutaryl-CoA => Crotonoyl-CoA. Glutaryl-CoA + Electron-transferring flavoprotein <=> Crotonoyl-CoA + Reduced electron-transferring flavoprotein + CO2 (R02488, EC 1.3.8.6). Catalysed by glutaryl-CoA dehydrogenase: FTW19_13310.
* Acetoacetyl-CoA => Acetyl-CoA. 2 Acetyl-CoA <=> CoA + Acetoacetyl-CoA (R00238, EC 2.3.1.9). Catalysed by acetyl-CoA C-acetyltransferase: FTW19_05595, FTW19_20155.
* Delta1-Piperideine-2-carboxylate => L-Pipecolate. L-Pipecolate + NADP+ <=> Delta1-Piperideine-2-carboxylate + NADPH + H+ (R02203, EC 1.5.1.21). Catalysed by delta1-piperideine-2-carboxylate reductase: FTW19_05755.
* L-2-Aminoadipate 6-semialdehyde <=> L-2-Aminoadipate (R13037). Catalysed by L-aminoadipate-semialdehyde dehydrogenase: FTW19_08000.
* Enzyme N6-(dihydrolipoyl)lysine => Enzyme N6-(lipoyl)lysine. Enzyme N6-(dihydrolipoyl)lysine + NAD+ <=> Enzyme N6-(lipoyl)lysine + NADH + H+ (R07618, EC 1.8.1.4). Catalysed by dihydrolipoyl dehydrogenase: lpdA (FTW19_03295).

The pathway described above: Lysine degradation - Terriglobus albidus
KEGG pathway talb00310
Class: Metabolism > Amino acid metabolism
